Organism: Oryza sativa ssp. japonica
Source: MapMan bin assignment (PLAZA 5.0)

Genes assigned to this bin (1):
- LOC4328539 (uncharacterized LOC4328539)

MapMan bin: Carbohydrate metabolism > starch metabolism > granule initiation > initiation factor (MRC/PII1)
Identifier: 3.2.1.3
Parent bin: Carbohydrate metabolism > starch metabolism > granule initiation
